L-methionine biosynthesis via de novo pathway in Teichococcus aestuarii

Class: Amino-acid biosynthesis. Proteins placed by automatic annotation (unreviewed entries).

Sub-pathway: L-homocysteine from O-succinyl-L-homoserine
Step 1 of 1. Genes: metZ (CR165_10410, A0A2U1V524)
  O-succinyl-L-homoserine + hydrogen sulfide = L-homocysteine + succinate [RHEA:27826]

Sub-pathway: L-homoserine from L-aspartate
Step 1 of 3: aspartate kinase (EC 2.7.2.4). Genes: CR165_19200 (A0A2U1V021)
  L-aspartate + ATP = 4-phospho-L-aspartate + ADP [RHEA:23776]
Step 2 of 3: aspartate-semialdehyde dehydrogenase (EC 1.2.1.11). Genes: asd (CR165_09775, A0A2U1V4U9), asd (CR165_07370, A0A2U1V762)
  L-aspartate 4-semialdehyde + phosphate + NADP(+) = 4-phospho-L-aspartate + NADPH + H(+) [RHEA:24284]

Sub-pathway: L-methionine from L-homocysteine (MetH route)
Step 1 of 1: methionine synthase (EC 2.1.1.13). Genes: metH (CR165_05225, A0A2U1V8M0)
  (6S)-5-methyl-5,6,7,8-tetrahydrofolate + L-homocysteine = (6S)-5,6,7,8-tetrahydrofolate + L-methionine [RHEA:11172]

Sub-pathway: O-acetyl-L-homoserine from L-homoserine
Step 1 of 1: homoserine O-acetyltransferase (EC 2.3.1.31). Genes: metXA (CR165_18530, A0A2U1V043)
  L-homoserine + acetyl-CoA = O-acetyl-L-homoserine + CoA [RHEA:13701]

Not placed at a step:
Other members. Genes: CR165_05665 (A0A2U1V696)
